Clusters of the STRING functional association network
Organism: Fonticula alba

Mixed, incl. SAC3/GANP family, and Saf4/Yju2 protein: H696_05817, H696_04866, H696_04534, H696_03463, H696_01289, H696_00283
Signaling by Hippo, and HECT domain: H696_05780, H696_04957, H696_04253, H696_04757, H696_02673, H696_02692, H696_02015, H696_01166, H696_02249, H696_03184, H696_00230, H696_00393, H696_00045, H696_00702
Mixed, incl. Class C/3 (Metabotropic glutamate/pheromone receptors), and Ruffle organization: H696_05499, H696_04012, H696_02716, H696_02910, H696_02465, H696_00269, H696_00629, H696_00733, H696_00512, H696_00979, H696_00562
Mixed, incl. Josephin domain DUBs, and Zinc finger, RING-type, eukaryotic: H696_04012, H696_02716, H696_02465, H696_00629, H696_00512
Mixed, incl. Proton-transporting ATP synthase complex assembly, and Positive regulation of immune system process: H696_05162, H696_04340, H696_03933, H696_04162, H696_02994, H696_02733, H696_02343, H696_02979, H696_00122, H696_00209, H696_00738, H696_01798
Proton-transporting ATP synthase complex assembly, and Positive regulation of immune system process: H696_04162, H696_02994, H696_02733, H696_02343, H696_00209, H696_00738, H696_01798
Hippo signaling: H696_05780, H696_02692, H696_01166, H696_02249, H696_00230
C4-dicarboxylate transmembrane transporter activity, and Tubulin/FtsZ, GTPase domain superfamily: H696_05162, H696_04340, H696_03933, H696_02979, H696_00122
Mixed, incl. Degradation of aromatic compounds, and PH-BEACH domain: H696_06004, H696_04913, H696_04884, H696_03859, H696_03758, H696_03912, H696_03105, H696_02877, H696_01855, H696_02199, H696_01980, H696_00166, H696_00489, H696_00825
Degradation of aromatic compounds, and Late endosome to vacuole transport via multivesicular body sorting pathway: H696_04884, H696_03859, H696_01855, H696_01980, H696_00166, H696_00489
Mixed, incl. DnaJ domain, conserved site, and Fertilization: H696_04823, H696_03860, H696_03892, H696_04562, H696_03721, H696_04163, H696_03548, H696_03485, H696_03039, H696_03165, H696_02964, H696_02490, H696_03050, H696_01299, H696_02097, H696_02129, H696_00268
Mixed, incl. RNA lariat debranching enzyme activator activity, and DnaJ domain, conserved site: H696_04823, H696_03860, H696_03892, H696_04163, H696_03548, H696_03039, H696_02964, H696_02097, H696_02129, H696_00268
RNA lariat debranching enzyme activator activity, and LMBR1-like membrane protein: H696_04823, H696_03548, H696_03039, H696_02129, H696_00268
Mixed, incl. Fertilization, and Regulation of receptor internalization: H696_04562, H696_03721, H696_03485, H696_03165, H696_02490, H696_03050, H696_01299
Mixed, incl. WASH complex, and Integral component of Golgi membrane: H696_06049, H696_05736, H696_05819, H696_05467, H696_05204, H696_05975, H696_05229, H696_04853, H696_04210, H696_04953, H696_04033, H696_04280, H696_03379, H696_04032, H696_03581, H696_03649, H696_02573, H696_03145, H696_01896, H696_01935, H696_03046, H696_01022, H696_01844, H696_01516, H696_01072, H696_01209, H696_01503, H696_00048, H696_00663, H696_00879, H696_00561, H696_00792, H696_00794, H696_00955
Mixed, incl. Integral component of Golgi membrane, and GB1/RHD3-type guanine nucleotide-binding (G) domain: H696_06049, H696_05204, H696_05229, H696_04853, H696_04280, H696_04032, H696_03581, H696_03649, H696_02573, H696_03145, H696_01896, H696_01935, H696_03046, H696_01022, H696_01844, H696_01516, H696_01072, H696_01209, H696_00048, H696_00663, H696_00879, H696_00561, H696_00794, H696_00955
Mixed, incl. Integral component of Golgi membrane, and Endoplasmic reticulum organization: H696_06049, H696_05204, H696_04853, H696_04280, H696_03649, H696_02573, H696_03145, H696_01935, H696_03046, H696_01022, H696_01844, H696_01072, H696_00663, H696_00561, H696_00794, H696_00955
Mixed, incl. Integral component of Golgi membrane, and Yip1 domain: H696_06049, H696_05204, H696_04280, H696_03649, H696_03145, H696_03046, H696_01022, H696_01844, H696_00663, H696_00955
Mixed, incl. Yip1 domain, and Protein Yip1/4-like: H696_04280, H696_03649, H696_03145, H696_01844, H696_00955
Mixed, incl. Anion channel activity, and Protein retention in ER lumen: H696_04853, H696_02573, H696_01935, H696_01072, H696_00561, H696_00794
Mixed, incl. Interferon gamma signaling, and Lysosome organization: H696_05229, H696_04032, H696_01516, H696_01209, H696_00048, H696_00879
WASH complex, and RAVE complex: H696_05736, H696_05819, H696_05467, H696_05975, H696_04210, H696_04953, H696_04033, H696_03379, H696_01503, H696_00792
WASH complex: H696_05819, H696_04953, H696_04033, H696_03379, H696_01503
HECT domain, and Stealth family: H696_04957, H696_04253, H696_02673, H696_03184, H696_00702
Mixed, incl. Acyl carnitine transport, and Pyruvate transport: H696_06093, H696_05608, H696_05108, H696_06091, H696_04355, H696_03767, H696_04922, H696_02902, H696_03479, H696_00140, H696_00523
Acyl carnitine transport, and O-palmitoyltransferase activity: H696_06091, H696_04355, H696_03767, H696_02902, H696_00523
Pyruvate transport, and Lysophospholipase activity: H696_06093, H696_05608, H696_04922, H696_03479, H696_00140
Mixed, incl. Nucleotide transport, and Organic cation transport: H696_04172, H696_02115, H696_01830, H696_01591, H696_01626, H696_00462
Zn_pept: H696_05491, H696_04566, H696_04161, H696_02168, H696_00907
Mixed, incl. ATP synthase, F0 complex, subunit B/MI25: H696_05670, H696_02605, H696_02155, H696_01364, H696_00990
Mixed, incl. NCAM signaling for neurite out-growth, and FERM domain: H696_05968, H696_06242, H696_03681, H696_03653, H696_02608, H696_02632, H696_01344
Mostly uncharacterized, incl. Cytochrome oxidase c subunit VIb: H696_05661, H696_04258, H696_04244, H696_03678, H696_02251, H696_01500
Mixed, incl. FCERI mediated MAPK activation, and Regulation of cytokinesis: H696_06098, H696_06097, H696_05223, H696_03763, H696_03150, H696_02435, H696_01453, H696_02197, H696_01465, H696_00504, H696_00834, H696_00652
FCERI mediated MAPK activation, and Positive regulation of cytokinesis: H696_03763, H696_03150, H696_01453, H696_02197, H696_00504, H696_00834
Ras association (RalGDS/AF-6) domain, and Site of polarized growth: H696_06098, H696_05223, H696_02435, H696_01465, H696_00652
Mixed, incl. Regulation of defense response, and TRIAD supradomain: H696_05417, H696_04818, H696_04795, H696_04501, H696_03785, H696_03490, H696_02953, H696_03168, H696_02121, H696_01213, H696_00047, H696_00249, H696_00841
Mixed, incl. TRIAD supradomain, and FF domain: H696_05417, H696_04818, H696_04795, H696_03785, H696_03490, H696_00047, H696_00249, H696_00841
Protein phosphatase regulator activity, and Serine/Threonine protein phosphatase PP2A-like: H696_06006, H696_06027, H696_05821, H696_05332, H696_04695, H696_05203, H696_04236, H696_05106, H696_03796, H696_03844, H696_04049, H696_04008, H696_02379, H696_02192, H696_01607, H696_00244, H696_00154, H696_00670
Cyclin A/B1/B2 associated events during G2/M transition, and Protein phosphatase type 2A complex: H696_06006, H696_05821, H696_05332, H696_05203, H696_04236, H696_05106, H696_03844, H696_02192, H696_01607, H696_00154
CTLA4 inhibitory signaling, and Protein dealkylation: H696_06006, H696_05332, H696_02192, H696_01607, H696_00154
